A KEGG organism pathway
Organism: Pseudoalteromonas spongiae (Prokaryotes > Bacteria > other Gammaproteobacteria > Pseudoalteromonas)
Genes are placed on KEGG's reference pathway by orthology. The organism may not use every step.

## Reactions
1-Hydroxymethylnaphthalene => 1-Naphthaldehyde. 1-Hydroxymethylnaphthalene + NAD+ <=> 1-Naphthaldehyde + NADH + H+ (R06917, EC 1.1.1.1). Catalysed by S-(hydroxymethyl)glutathione dehydrogenase / alcohol dehydrogenase: frmA (PSPO_b1562); alcohol dehydrogenase: yiaY (PSPO_b1395).
(2-Naphthyl)methanol => 2-Naphthaldehyde. (2-Naphthyl)methanol + NAD+ <=> 2-Naphthaldehyde + NADH + H+ (R06927, EC 1.1.1.1). Catalysed by S-(hydroxymethyl)glutathione dehydrogenase / alcohol dehydrogenase: frmA; alcohol dehydrogenase: yiaY.

Name of this pathway: Naphthalene degradation - Pseudoalteromonas spongiae
KEGG pathway pspo00626
Class: Metabolism > Xenobiotics biodegradation and metabolism
